Pathway: Mismatch repair - Methylotuvimicrobium alcaliphilum
KEGG pathway mah03430
Organism: Methylotuvimicrobium alcaliphilum (Prokaryotes > Bacteria > other Gammaproteobacteria > Methylotuvimicrobium)
The steps and any description are KEGG's general ones. This genome's genes are matched to them by orthology.
Class: Genetic Information Processing > Replication and repair

Genes:
* mutS (MEALZ_1132): DNA mismatch repair protein MutS [K03555]
* MEALZ_2036: DNA mismatch repair protein MutS domain protein [K03555]
* mutL (MEALZ_1568): DNA mismatch repair protein MutL [K03572]
* uvrD (MEALZ_2290): DNA helicase II [K03657; EC 5.6.2.4]
* sbcB (MEALZ_2224): Exodeoxyribonuclease I [K01141; EC 3.1.11.1]
* xseA (MEALZ_0395): Exodeoxyribonuclease 7 large subunit [K03601; EC 3.1.11.6]
* xseB (MEALZ_3089): Exodeoxyribonuclease 7 small subunit [K03602; EC 3.1.11.6]
* recJ (MEALZ_1563): Single-stranded-DNA-specific exonuclease RecJ [K07462; EC 3.1.-.-]
* ssb (MEALZ_1914): Single-stranded DNA-binding protein (SSB) (Helix-destabilizing protein) [K03111]
* dnaE (MEALZ_3120): DNA polymerase III subunit alpha [K02337; EC 2.7.7.7]
* dnaN (MEALZ_0002): DNA polymerase III subunit beta [K02338; EC 2.7.7.7]
* dnaX (MEALZ_2406): DNA polymerase III subunit tau [K02343; EC 2.7.7.7]
* holA (MEALZ_3403): DNA polymerase III, delta subunit [K02340; EC 2.7.7.7]
* MEALZ_2021: DNA polymerase III, delta prime subunit [K02341; EC 2.7.7.7]
* dnaQ (MEALZ_3032): DNA polymerase III subunit epsilon [K02342; EC 2.7.7.7]
* ycg4D (MEALZ_p0082): Ycg4D [K02342; EC 2.7.7.7]
* MEALZ_0676: DNA polymerase III chi subunit HolC [K02339; EC 2.7.7.7]
* ligA (MEALZ_1634): DNA ligase [K01972; EC 6.5.1.2]
